Target: LHX4
Organism: Homo sapiens
Evidence: text mining, prediction, high-throughput screens or automatic expansion of pathway diagrams; not curated as such by hand
Identifier: Q969G2
Protein name: LIM/homeobox protein Lhx4

Text-mined or predicted regulation:
- LHX4 (LIM/homeobox protein Lhx4) induces transcription of LHX4 [ExTRI; PMID 18053794]
- Transcription factors without a cited paper, each regulates transcription of LHX4: CBX2, E2F6, ESR2, PCGF2, PRDM14 [ReMap, DoRothEA confidence D]; CEBPA, CTCF, E2F4, EGR1, ESR1, FOXA1, HNF4A, STAT1, TFAP2C, ZNF263 [PAZAR, DoRothEA confidence D]; SUZ12 [ENCODE-proximal]; TCF7L2 [HOCOMOCO, JASPAR, ReMap, DoRothEA confidence C]